Phosphatidylserine biosynthesis in Thamnophis sirtalis

Class: Phospholipid metabolism. Proteins placed by automatic annotation (unreviewed entries).

Member: L-serine-phosphatidylethanolamine phosphatidyltransferase (EC 2.7.8.29). Genes: PTDSS2 (A0A6I9YN99)
  a 1,2-diacyl-sn-glycero-3-phosphoethanolamine + L-serine = a 1,2-diacyl-sn-glycero-3-phospho-L-serine + ethanolamine [RHEA:27606]
  1-(1Z-octadecenyl)-2-(4Z,7Z,10Z,13Z,16Z,19Z-docosahexaenoyl)-sn-glycero-3-phosphoethanolamine + L-serine = 1-(1Z-octadecenyl)-2-(4Z,7Z,10Z,13Z,16Z,19Z-docosahexaenoyl)-sn-glycero-3-phospho-L-serine + ethanolamine [RHEA:41496]
  1-octadecanoyl-2-(9Z-octadecenoyl)-sn-glycero-3-phosphoethanolamine + L-serine = 1-octadecanoyl-2-(9Z-octadecenoyl)-sn-glycero-3-phospho-L-serine + ethanolamine [RHEA:40795]
  1-hexadecanoyl-2-(9Z-octadecenoyl)-sn-glycero-3-phosphoethanolamine + L-serine = 1-hexadecanoyl-2-(9Z-octadecenoyl)-sn-glycero-3-phospho-L-serine + ethanolamine [RHEA:41484]
  1-(1Z-octadecenyl)-2-(9Z-octadecenoyl)-sn-glycero-3-phosphoethanolamine + L-serine = 1-(1Z-octadecenyl)-2-(9Z-octadecenoyl)-sn-glycero-3-phospho-L-serine + ethanolamine [RHEA:41600]
  1-hexadecanoyl-2-(4Z,7Z,10Z,13Z,16Z,19Z-docosahexaenoyl)-sn-glycero-3-phosphoethanolamine + L-serine = 1-hexadecanoyl-2-(4Z,7Z,10Z,13Z,16Z,19Z-docosahexaenoyl)-sn-glycero-3-phosphoserine + ethanolamine [RHEA:41488]
  1-octadecanoyl-2-(4Z,7Z,10Z,13Z,16Z,19Z-docosahexaenoyl)-sn-glycero-3-phosphoethanolamine + L-serine = 1-octadecanoyl-2-(4Z,7Z,10Z,13Z,16Z,19Z-docosahexaenoyl)-sn-glycero-3-phosphoserine + ethanolamine [RHEA:41492]
  1-octadecanoyl-2-(5Z,8Z,11Z,14Z)-eicosatetraenoyl-sn-glycero-3-phosphoethanolamine + L-serine = 1-octadecanoyl-2-(5Z,8Z,11Z,14Z)-eicosatetraenoyl-sn-glycero-3-phosphoserine + ethanolamine [RHEA:41500]
  1-(1Z-octadecenyl)-2-(5Z,8Z,11Z,14Z- eicosatetraenoyl)-sn-glycero-3-phosphoethanolamine + L-serine = 1-(1Z-octadecenyl)-2-(5Z,8Z,11Z,14Z-eicosatetraenoyl)-sn-glycero-3-phospho-L-serine + ethanolamine [RHEA:41604]
Member: L-serine-phosphatidylethanolamine phosphatidyltransferase (EC 2.7.8.29). Genes: PTDSS1 (A0A6I9X8P0), LOC106551453 (A0A6I9YLB6)
  a 1,2-diacyl-sn-glycero-3-phosphoethanolamine + L-serine = a 1,2-diacyl-sn-glycero-3-phospho-L-serine + ethanolamine [RHEA:27606]
  a 1,2-diacyl-sn-glycero-3-phosphocholine + L-serine = a 1,2-diacyl-sn-glycero-3-phospho-L-serine + choline [RHEA:45088]
